XMP biosynthesis via de novo pathway in Gilliamella apis

Class: Purine metabolism. Proteins placed by automatic annotation (unreviewed entries).

Sub-pathway: XMP from IMP
Step 1 of 1: IMP dehydrogenase (EC 1.1.1.205). Genes: guaB (DKK78_07845, A0A2V4DLV2)
  IMP + NAD(+) + H2O = XMP + NADH + H(+) [RHEA:11708]
